Organism: Oropetium thomaeum
Source: MapMan bin assignment (PLAZA 5.0)

Genes assigned to this bin (1):
- Ot_Chr6_g23838

MapMan bin: Coenzyme metabolism > chlorophyll metabolism > chlorophyll biosynthesis > magnesium-chelatase complex > component CHLH
Identifier: 7.13.1.1.2
Parent bin: Coenzyme metabolism > chlorophyll metabolism > chlorophyll biosynthesis > magnesium-chelatase complex
